Pyrimidine metabolism in Hahella ganghwensis DSM 17046
Subsystem of EMBL GEMs Hahella ganghwensis DSM 17046, a genome-scale metabolic model of Hahella ganghwensis DSM 17046. It holds 3 reactions and 2 genes.
The model file names no subsystems; reactions are grouped by the subsystem or pathway that their identifiers have in BiGG, VMH, KEGG or MetaCyc, so a group may be only a fragment of its pathway.

- CTP + H+ + H2O -> Ammonium + UTP in the cytosol. DCTP deaminase (EC 3.5.4.13), encoded by WP_026180084.1.
- Cytidine + ITP -> CMP + H+ + IDP in the cytosol. ITP:cytidine 5'-phosphotransferase (EC 2.7.1.48), encoded by WP_020405700.1.
- ITP + Uridine -> H+ + IDP + UMP in the cytosol. Uridine kinase (ITP:Uridine) (EC 2.7.1.48), encoded by WP_020405700.1.